Phosphonate and phosphinate metabolism - Papilio machaon (common yellow swallowtail)
KEGG pathway pmac00440
Organism: Papilio machaon (common yellow swallowtail) (Eukaryotes > Animals > Insects > Lepidoptera)
Projected from a reference pathway through KEGG orthologs, so not all of it need apply to this organism.
Class: Metabolism > Metabolism of other amino acids

Reactions
  2-Aminoethylphosphonate => CMP-2-aminoethylphosphonate. CTP + 2-Aminoethylphosphonate <=> Diphosphate + CMP-2-aminoethylphosphonate (R04247, EC 2.7.7.14). Catalysed by ethanolamine-phosphate cytidylyltransferase: Pect (106719143).
  CMP-2-aminoethylphosphonate => Diacylglyceryl-2-aminoethylphosphonate. CMP-2-aminoethylphosphonate + 1,2-Diacyl-sn-glycerol <=> CMP + Diacylglyceryl-2-aminoethylphosphonate (R04920, EC 2.7.8.1). Catalysed by ethanolaminephosphotransferase: 106711920, 106714039, 106721214; choline/ethanolamine phosphotransferase: bbc (106709609).
  N-Trimethyl-2-aminoethylphosphonate => CMP-N-trimethyl-2-aminoethylphosphonate. CTP + N-Trimethyl-2-aminoethylphosphonate <=> Diphosphate + CMP-N-trimethyl-2-aminoethylphosphonate (R02590, EC 2.7.7.15). Catalysed by choline-phosphate cytidylyltransferase: 106712440.
  CMP-N-trimethyl-2-aminoethylphosphonate => Diacylglyceryl-N-trimethyl-2-aminoethylphosphonate. CMP-N-trimethyl-2-aminoethylphosphonate + 1,2-Diacyl-sn-glycerol <=> CMP + Diacylglyceryl-N-trimethyl-2-aminoethylphosphonate (R04922, EC 2.7.8.2). Catalysed by choline/ethanolamine phosphotransferase: bbc.
